LOC106298736 targets
Brassica oleracea, PlantRegMap

Product: ethylene-responsive transcription factor ERF013
Method: promoter motif matches that lie in conserved elements or pass the FunTFBS conservation filter

Targets with a functional binding site (FunTFBS) (191):
LOC106295224, LOC106330278, LOC106307751, LOC106294402, LOC106319683, LOC106333919, LOC106307879, LOC106300387, LOC106305717, LOC106329325, LOC106302278, LOC106312301, LOC106297683, LOC106327335, LOC106320972, LOC106343087, LOC106337820, LOC106332003, LOC106308067, LOC106318960, LOC106317246, LOC106341763, LOC106296318, LOC106339737, LOC106329690,
LOC106302561, LOC106318623, LOC106293104, LOC106300241, LOC106339812, LOC106327025, LOC106314043, LOC106294532, LOC106309849, LOC106327186, LOC106300677, LOC106316350, LOC106338282, LOC106339586, LOC106295427, LOC106296519, LOC106343601, LOC106340017, LOC106342184, LOC106306149, LOC106313456, LOC106313141, LOC106308865, LOC106332801, LOC106297908,
LOC106322473, LOC106309584, LOC106318054, LOC106322874, LOC106335693, LOC106312354, LOC106306153, LOC106332487, LOC106303677, LOC106344494, LOC106328381, LOC106341616, LOC106326768, LOC106341880, LOC106335608, LOC106329315, LOC106336406, LOC106309639, LOC106304943, LOC106329483, LOC106334798, TRNAI-AAU, LOC106337877, LOC106296435, LOC106311076,
LOC106344850, LOC106320082, LOC106333282, LOC106327459, LOC106302227, LOC106303728, LOC106292921, LOC106310550, LOC106296219, LOC106303862, LOC106334536, LOC106305714, LOC106298879, LOC106332462, LOC106292878, LOC106339283, LOC106341030, LOC106306322, LOC106306449, LOC106335114, LOC106315213, LOC106341983, LOC106330097, LOC106312300, LOC106341814,
LOC106308265, LOC106312579, LOC106340150, LOC106308406, LOC106300727, LOC106336251, LOC106323717, LOC106292433, LOC106312423, LOC106319527, LOC106332192, LOC106311090, LOC106308423, LOC106315921, LOC106300239, LOC106322712, LOC106318300, LOC106341801, LOC106335224, LOC106342745, LOC106330733, LOC106310869, LOC106329328, LOC106329176, LOC106328436,
LOC106327538, LOC106319022, LOC106327684, LOC106325700, LOC106297349, LOC106306026, LOC106305957, LOC106307884, LOC106327610, LOC106310269, LOC106340431, LOC106324332, LOC106327159, LOC106315526, LOC106323583, LOC106311049, LOC106296901, LOC106297010, LOC106317285, LOC106344006, LOC106294617, LOC106301148, LOC106307554, LOC106292924, LOC106321545,
LOC106334579, LOC106331099, LOC106310091, LOC106319030, TRNAS-CGA, LOC106339381, LOC106304366, LOC106335087, LOC106313745, LOC106293846, LOC106331904, LOC106326767, LOC106322785, LOC106294520, LOC106300319, LOC106327762, LOC106338048, LOC106320321, LOC106318407, LOC106314637, LOC106311565, LOC106325026, LOC106311520, LOC106307118, LOC106327465,
LOC106328193, LOC106342783, LOC106338632, LOC106300912, LOC106296303, LOC106335817, LOC106319619, LOC106303705, LOC106343589, LOC106320844, LOC106312848, LOC106313108, LOC106305011, LOC106328460, LOC106296851, LOC106311629

Targets with a motif in a conserved element (1049):
LOC106292167, LOC106292181, LOC106292196, LOC106292235, LOC106292258, LOC106292339, LOC106292347, LOC106292376, LOC106292450, LOC106292460, LOC106292534, LOC106292596, LOC106292722, LOC106292744, LOC106292791, LOC106292807, LOC106292832, LOC106292847, LOC106292856, LOC106292885, LOC106292932, LOC106292968, LOC106293031, LOC106293057, LOC106293076,
LOC106293211, LOC106293256, LOC106293396, LOC106293409, LOC106293439, LOC106293470, LOC106293522, LOC106293549, LOC106293646, LOC106293686, LOC106293704, LOC106293877, LOC106293891, LOC106293902, LOC106293924, LOC106293938, LOC106294013, LOC106294098, LOC106294301, LOC106294334, LOC106294352, LOC106294401, LOC106294507, LOC106294566, LOC106294587,
LOC106294635, LOC106294637, LOC106294657, LOC106294662, LOC106294664, LOC106294680, LOC106294698, LOC106294752, LOC106294755, LOC106294765, LOC106294789, LOC106294889, LOC106294958, LOC106295003, LOC106295072, LOC106295089, LOC106295120, LOC106295123, LOC106295160, LOC106295181, LOC106295184, LOC106295195, LOC106295197, LOC106295234, LOC106295262,
LOC106295387, LOC106295413, LOC106295464, LOC106295513, LOC106295624, LOC106295668, LOC106295760, LOC106295773, LOC106295791, LOC106295802, LOC106295813, LOC106295875, LOC106295880, LOC106295905, LOC106295912, LOC106295971, LOC106296015, LOC106296232, LOC106296368, LOC106296489, LOC106296491, LOC106296508, LOC106296534, LOC106296552, LOC106296556,
LOC106296562, LOC106296566, LOC106296631, LOC106296714, LOC106296736, LOC106296788, LOC106296794, LOC106296814, LOC106296831, LOC106296843, LOC106296855, LOC106296856, LOC106296863, LOC106296881, LOC106297014, LOC106297099, LOC106297114, LOC106297474, LOC106297545, LOC106297686, LOC106297702, LOC106297749, LOC106297903, LOC106297957, LOC106298151,
LOC106298178, LOC106298204, LOC106298274, LOC106298400, LOC106298407, LOC106298459, LOC106298469, LOC106298477, LOC106298505, LOC106298566, LOC106298690, LOC106298730, LOC106298765, LOC106298796, LOC106298807, LOC106298843, LOC106299175, LOC106299177, LOC106299329, LOC106299506, LOC106299589, LOC106299591, LOC106299594, LOC106299784, LOC106299853,
LOC106299887, LOC106299916, LOC106299917, LOC106300023, LOC106300063, LOC106300121, LOC106300185, LOC106300223, LOC106300282, LOC106300342, LOC106300365, LOC106300367, LOC106300497, LOC106300523, LOC106300576, LOC106300580, LOC106300593, LOC106300609, LOC106300739, LOC106300740, LOC106300876, LOC106300904, LOC106300953, LOC106300990, LOC106301046,
LOC106301050, LOC106301099, LOC106301109, LOC106301131, LOC106301161, LOC106301197, LOC106301220, LOC106301236, LOC106301241, LOC106301281, LOC106301334, LOC106301354, LOC106301389, LOC106301441, LOC106301467, LOC106301514, LOC106301539, LOC106301587, LOC106301588, LOC106301591, LOC106301613, LOC106301619, LOC106301624, LOC106301711, LOC106301787,
LOC106301873, LOC106301891, LOC106301985, LOC106302011, LOC106302107, LOC106302397, LOC106302538, LOC106303007, LOC106303148, LOC106303210, LOC106303258, LOC106303261, LOC106303268, LOC106303284, LOC106303323, LOC106303325, LOC106303370, LOC106303403, LOC106303492, LOC106303601, LOC106303696, LOC106303754, LOC106303772, LOC106303783, LOC106303809,
LOC106303932, LOC106303954, LOC106303976, LOC106304032, LOC106304035, LOC106304079, LOC106304186, LOC106304189, LOC106304190, LOC106304264, LOC106304266, LOC106304301, LOC106304373, LOC106304517, LOC106304581, LOC106304708, LOC106304861, LOC106304891, LOC106304909, LOC106304915, LOC106304957, LOC106305006, LOC106305081, LOC106305100, LOC106305212,
LOC106305237, LOC106305313, LOC106305363, LOC106305486, LOC106305626, LOC106305723, LOC106305724, LOC106305806, LOC106305860, LOC106305898, LOC106305912, LOC106305930, LOC106305958, LOC106305972, LOC106305979, LOC106306047, LOC106306050, LOC106306064, LOC106306065, LOC106306094, LOC106306101, LOC106306113, LOC106306198, LOC106306213, LOC106306216,
LOC106306321, LOC106306427, LOC106306585, LOC106306588, LOC106306602, LOC106306605, LOC106306629, LOC106306730, LOC106306808, LOC106306827, LOC106306854, LOC106306870, LOC106306888, LOC106306900, LOC106306913, LOC106306951, LOC106306970, LOC106306975, LOC106307016, LOC106307039, LOC106307056, LOC106307123, LOC106307127, LOC106307166, LOC106307177,
LOC106307222, LOC106307256, LOC106307277, LOC106307303, LOC106307380, LOC106307433, LOC106307440, LOC106307463, LOC106307468, LOC106307491, LOC106307588, LOC106307653, LOC106307665, LOC106307681, LOC106307714, LOC106307721, LOC106307731, LOC106307756, LOC106307790, LOC106307871, LOC106307928, LOC106307945, LOC106307948, LOC106307987, LOC106308025,
LOC106308060, LOC106308322, LOC106308346, LOC106308348, LOC106308417, LOC106308420, LOC106308427, LOC106308446, LOC106308579, LOC106308600, LOC106308619, LOC106308635, LOC106308701, LOC106308708, LOC106308733, LOC106308753, LOC106308811, LOC106308911, LOC106309103, LOC106309154, LOC106309170, LOC106309271, LOC106309284, LOC106309406, LOC106309466,
LOC106309534, LOC106309540, LOC106309570, LOC106309627, LOC106309669, LOC106309671, LOC106309753, LOC106309787, LOC106309792, LOC106309816, LOC106309825, LOC106309911, LOC106310016, LOC106310066, LOC106310071, LOC106310126, LOC106310185, LOC106310209, LOC106310218, LOC106310318, LOC106310384, LOC106310439, LOC106310507, LOC106310592, LOC106310742,
LOC106310994, LOC106311006, LOC106311017, LOC106311162, LOC106311188, LOC106311201, LOC106311205, LOC106311234, LOC106311246, LOC106311324, LOC106311378, LOC106311411, LOC106311423, LOC106311481, LOC106311487, LOC106311587, LOC106311723, LOC106311741, LOC106311926, LOC106311936, LOC106311974, LOC106311981, LOC106311994, LOC106312037, LOC106312109,
LOC106312130, LOC106312145, LOC106312191, LOC106312201, LOC106312203, LOC106312220, LOC106312227, LOC106312236, LOC106312251, LOC106312260, LOC106312263, LOC106312357, LOC106312375, LOC106312413, LOC106312417, LOC106312436, LOC106312453, LOC106312465, LOC106312543, LOC106312557, LOC106312669, LOC106312697, LOC106312702, LOC106312722, LOC106312727,
LOC106312809, LOC106312835, LOC106312864, LOC106312959, LOC106313008, LOC106313033, LOC106313083, LOC106313297, LOC106313417, LOC106313426, LOC106313429, LOC106313512, LOC106313517, LOC106313601, LOC106313662, LOC106313664, LOC106313680, LOC106313691, LOC106313746, LOC106313756, LOC106313887, LOC106313960, LOC106313971, LOC106313975, LOC106313981,
LOC106314012, LOC106314015, LOC106314535, LOC106314559, LOC106314911, LOC106314967, LOC106315020, LOC106315128, LOC106315136, LOC106315273, LOC106315335, LOC106315384, LOC106315406, LOC106315458, LOC106315473, LOC106315482, LOC106315507, LOC106315542, LOC106315547, LOC106315548, LOC106315683, LOC106315717, LOC106315744, LOC106315756, LOC106315768,
LOC106315773, LOC106315799, LOC106315841, LOC106315869, LOC106315941, LOC106316057, LOC106316078, LOC106316092, LOC106316115, LOC106316229, LOC106316266, LOC106316398, LOC106316594, LOC106316616, LOC106316763, LOC106316786, LOC106316954, LOC106316966, LOC106316978, LOC106316983, LOC106317063, LOC106317085, LOC106317210, LOC106317213, LOC106317288,
LOC106317359, LOC106317394, LOC106317408, LOC106317575, LOC106317633, LOC106317655, LOC106317724, LOC106317735, LOC106317773, LOC106317828, LOC106317873, LOC106317881, LOC106317889, LOC106317895, LOC106317913, LOC106317925, LOC106317926, LOC106317935, LOC106317987, LOC106317989, LOC106318013, LOC106318016, LOC106318035, LOC106318036, LOC106318045,
LOC106318097, LOC106318144, LOC106318191, LOC106318215, LOC106318231, LOC106318239, LOC106318242, LOC106318250, LOC106318289, LOC106318295, LOC106318422, LOC106318515, LOC106318521, LOC106318550, LOC106318558, LOC106318559, LOC106318584, LOC106318592, LOC106318595, LOC106318631, LOC106318676, LOC106318710, LOC106318746, LOC106318777, LOC106318865,
LOC106318880, LOC106318932, LOC106318954, LOC106318994, LOC106318999, LOC106319001, LOC106319072, LOC106319140, LOC106319210, LOC106319229, LOC106319238, LOC106319264, LOC106319266, LOC106319298, LOC106319311, LOC106319312, LOC106319316, LOC106319323, LOC106319400, LOC106319410, LOC106319426, LOC106319443, LOC106319513, LOC106319554, LOC106319575,
LOC106319734, LOC106319762, LOC106319764, LOC106319813, LOC106319814, LOC106319923, LOC106319928, LOC106320021, LOC106320108, LOC106320154, LOC106320214, LOC106320215, LOC106320264, LOC106320326, LOC106320353, LOC106320394, LOC106320417, LOC106320422, LOC106320481, LOC106320483, LOC106320486, LOC106320722, LOC106320748, LOC106320774, LOC106320783,
LOC106320817, LOC106320863, LOC106320960, LOC106320980, LOC106321080, LOC106321166, LOC106321224, LOC106321272, LOC106321335, LOC106322442, LOC106322447, LOC106322534, LOC106322567, LOC106322596, LOC106322624, LOC106322634, LOC106322685, LOC106322686, LOC106322694, LOC106322778, LOC106322798, LOC106322818, LOC106322831, LOC106322843, LOC106322918,
LOC106322928, LOC106322946, LOC106323025, LOC106323029, LOC106323074, LOC106323122, LOC106323138, LOC106323199, LOC106323232, LOC106323259, LOC106323301, LOC106323399, LOC106323413, LOC106323441, LOC106323463, LOC106323598, LOC106323649, LOC106323727, LOC106323778, LOC106323833, LOC106324173, LOC106324191, LOC106324256, LOC106324358, LOC106324486,
LOC106324742, LOC106324752, LOC106324759, LOC106324766, LOC106324840, LOC106324858, LOC106324878, LOC106324880, LOC106324913, LOC106324933, LOC106325019, LOC106325137, LOC106325139, LOC106325309, LOC106325796, LOC106325842, LOC106325851, LOC106325872, LOC106325927, LOC106325963, LOC106326145, LOC106326369, LOC106326459, LOC106326473, LOC106326480,
LOC106326532, LOC106326565, LOC106326640, LOC106326774, LOC106326797, LOC106326848, LOC106326921, LOC106326932, LOC106326943, LOC106327005, LOC106327098, LOC106327169, LOC106327213, LOC106327301, LOC106327328, LOC106327375, LOC106327519, LOC106327592, LOC106327673, LOC106327714, LOC106327761, LOC106327790, LOC106327820, LOC106327914, LOC106327952,
LOC106327955, LOC106327999, LOC106328009, LOC106328010, LOC106328011, LOC106328026, LOC106328116, LOC106328178, LOC106328188, LOC106328218, LOC106328250, LOC106328265, LOC106328376, LOC106328380, LOC106328406, LOC106328432, LOC106328438, LOC106328467, LOC106328506, LOC106328546, LOC106328595, LOC106328600, LOC106328656, LOC106328759, LOC106328811,
LOC106328850, LOC106328865, LOC106328900, LOC106328909, LOC106329080, LOC106329184, LOC106329337, LOC106329360, LOC106329367, LOC106329409, LOC106329452, LOC106329473, LOC106329482, LOC106329528, LOC106329559, LOC106329615, LOC106329715, LOC106329722, LOC106329787, LOC106329811, LOC106329870, LOC106329936, LOC106329982, LOC106330047, LOC106330058,
LOC106330093, LOC106330116, LOC106330191, LOC106330232, LOC106330290, LOC106330406, LOC106330692, LOC106331000, LOC106331029, LOC106331037, LOC106331083, LOC106331152, LOC106331276, LOC106331279, LOC106331305, LOC106331362, LOC106331388, LOC106331431, LOC106331569, LOC106331579, LOC106331595, LOC106331629, LOC106331736, LOC106331772, LOC106331843,
LOC106332004, LOC106332018, LOC106332091, LOC106332119, LOC106332146, LOC106332161, LOC106332232, LOC106332342, LOC106332422, LOC106332429, LOC106332433, LOC106332545, LOC106332560, LOC106332625, LOC106332646, LOC106332677, LOC106332755, LOC106332820, LOC106332834, LOC106332860, LOC106332915, LOC106332951, LOC106332990, LOC106333025, LOC106333057,
LOC106333126, LOC106333141, LOC106333162, LOC106333204, LOC106333337, LOC106333385, LOC106333468, LOC106333517, LOC106333594, LOC106333609, LOC106333658, LOC106333725, LOC106333744, LOC106333769, LOC106333822, LOC106333831, LOC106333859, LOC106334010, LOC106334014, LOC106334075, LOC106334090, LOC106334100, LOC106334158, LOC106334249, LOC106334264,
LOC106334303, LOC106334345, LOC106334430, LOC106334440, LOC106334445, LOC106334452, LOC106334514, LOC106334519, LOC106334578, LOC106334624, LOC106334655, LOC106334756, LOC106334784, LOC106334806, LOC106334850, LOC106334910, LOC106335044, LOC106335064, LOC106335067, LOC106335150, LOC106335163, LOC106335186, LOC106335233, LOC106335250, LOC106335284,
LOC106335297, LOC106335301, LOC106335309, LOC106335333, LOC106335334, LOC106335382, LOC106335403, LOC106335486, LOC106335533, LOC106335552, LOC106335561, LOC106335653, LOC106335690, LOC106335720, LOC106335726, LOC106335776, LOC106335860, LOC106336016, LOC106336023, LOC106336048, LOC106336075, LOC106336078, LOC106336111, LOC106336129, LOC106336151,
LOC106336166, LOC106336223, LOC106336272, LOC106336410, LOC106336459, LOC106336467, LOC106336484, LOC106336499, LOC106336504, LOC106336512, LOC106336513, LOC106336655, LOC106336656, LOC106336776, LOC106336791, LOC106336865, LOC106336876, LOC106337008, LOC106337139, LOC106337298, LOC106337307, LOC106337445, LOC106337467, LOC106337471, LOC106337680,
LOC106337701, LOC106337776, LOC106337822, LOC106337823, LOC106337924, LOC106337967, LOC106337979, LOC106338170, LOC106338366, LOC106338768, LOC106338880, LOC106338917, LOC106338924, LOC106338949, LOC106339067, LOC106339092, LOC106339093, LOC106339168, LOC106339256, LOC106339284, LOC106339286, LOC106339297, LOC106339337, LOC106339373, LOC106339394,
LOC106339418, LOC106339437, LOC106339541, LOC106339544, LOC106339572, LOC106339677, LOC106339680, LOC106339735, LOC106340103, LOC106340175, LOC106340323, LOC106340454, LOC106340496, LOC106340543, LOC106340665, LOC106340672, LOC106340694, LOC106340864, LOC106340936, LOC106340959, LOC106341096, LOC106341201, LOC106341245, LOC106341252, LOC106341343,
LOC106341369, LOC106341405, LOC106341491, LOC106341543, LOC106341565, LOC106341658, LOC106341713, LOC106341741, LOC106341769, LOC106341773, LOC106341884, LOC106341898, LOC106341904, LOC106341988, LOC106342015, LOC106342043, LOC106342052, LOC106342064, LOC106342068, LOC106342104, LOC106342113, LOC106342115, LOC106342159, LOC106342294, LOC106342316,
LOC106342367, LOC106342383, LOC106342389, LOC106342407, LOC106342412, LOC106342429, LOC106342494, LOC106342528, LOC106342591, LOC106342594, LOC106342595, LOC106342603, LOC106342604, LOC106342639, LOC106342640, LOC106342648, LOC106342740, LOC106342856, LOC106342892, LOC106342902, LOC106342903, LOC106343028, LOC106343052, LOC106343311, LOC106343370,
LOC106343430, LOC106343477, LOC106343575, LOC106343580, LOC106343588, LOC106343591, LOC106343641, LOC106343698, LOC106343725, LOC106343770, LOC106343849, LOC106343862, LOC106343944, LOC106343982, LOC106344015, LOC106344019, LOC106344022, LOC106344034, LOC106344272, LOC106344282, LOC106344284, LOC106344328, LOC106344386, LOC106344427, LOC106344568,
LOC106344687, LOC106344828, LOC106344878, LOC106344997, nad1, TRNAA-AGC, TRNAD-GUC, TRNAE-CUC, TRNAF-GAA, TRNAG-CCC, TRNAG-GCC, TRNAK-UUU, TRNAN-GUU, TRNAP-UGG, TRNAQ-CUG, TRNAR-ACG, TRNAS-AGA, TRNAS-GCU, TRNAS-UGA, TRNAT-AGU, TRNAT-UGU, TRNAW-CCA, TRNAY-GUA, trnQ
